LPS core biosynthesis in Paraburkholderia bryophila

Class: Bacterial outer membrane biogenesis. Proteins placed by automatic annotation (unreviewed entries).

Member: lipid IVA 3-deoxy-D-manno-octulosonic acid transferase (EC 2.4.99.12). Genes: GGD40_001774 (A0A7Z0B702)
  lipid IVA (E. coli) + CMP-3-deoxy-beta-D-manno-octulosonate = alpha-Kdo-(2->6)-lipid IVA (E. coli) + CMP + H(+) [RHEA:28066]
